Glycosylphosphatidylinositol-anchor biosynthesis in Helicoverpa armigera

Class: Glycolipid biosynthesis. Proteins placed by automatic annotation (unreviewed entries).

Other members. Genes: HaOG207726 (B5X24_HaOG207726, A0A2W1BLG0), HaOG207057 (B5X24_HaOG207057, A0A2W1BMQ1), HaOG203657 (B5X24_HaOG203657, A0A2W1BQ35), HaOG203658 (B5X24_HaOG203658, A0A2W1BWK2)
